Biotin biosynthesis in Pragia fontium 24613

Genome GCF_001026985.1 (Gammaproteobacteria); 6 of 8 orthologous groups present.

- UbiE, Ubiquinone/menaquinone biosynthesis C-methylase UbiE/MenG (COG2226): QQ39_RS01050 (WP_047779586.1, 251 aa), QQ39_RS06440 (WP_047780507.1, 161 aa), QQ39_RS09240 (WP_047780983.1, 272 aa), QQ39_RS10130 (WP_047781138.1, 247 aa), QQ39_RS12395 (WP_047781515.1, 255 aa), QQ39_RS12745 (WP_047781569.1, 239 aa), QQ39_RS14395 (WP_047781840.1, 246 aa)
- BioF, 7-keto-8-aminopelargonate synthetase (COG0156; EC 2.3.1.47): QQ39_RS12390 (WP_047781514.1, 387 aa)
- BioA, Adenosylmethionine-8-amino-7-oxononanoate aminotransferase (COG0161; EC 2.6.1.62): QQ39_RS12380 (WP_047782700.1, 429 aa)
- BioD, Dethiobiotin synthetase (COG0132; EC 6.3.3.3): QQ39_RS09430 (WP_047782618.1, 228 aa), QQ39_RS12400 (WP_047781516.1, 236 aa)
- BioB, Biotin synthase (COG0502; EC 2.8.1.6): QQ39_RS12385 (WP_047781513.1, 345 aa)
- BirA2, Biotin-protein ligase (COG0340; EC 6.3.4.15): QQ39_RS01950 (WP_047779742.1, 321 aa)
Not found in this genome: CypX (COG2124), BioW (COG1424)
